Organism: Bathymodiolus thermophilus thioautotrophic gill symbiont. Proteins placed by automatic annotation (unreviewed entries).

Sub-pathway: (S)-dihydroorotate from bicarbonate
Step 1 of 3: carbamoyl-phosphate synthase (glutamine-hydrolyzing) (EC 6.3.5.5); glutaminase (EC 3.5.1.2). Genes: carA (THERMOS_1885, A0A8H9CHG5)
  hydrogencarbonate + L-glutamine + 2 ATP + H2O = carbamoyl phosphate + L-glutamate + 2 ADP + phosphate + 2 H(+) [RHEA:18633]
  L-glutamine + H2O = L-glutamate + NH4(+) [RHEA:15889]
Step 1 of 3: carbamoyl-phosphate synthase (glutamine-hydrolyzing) (EC 6.3.5.5); carbamoyl-phosphate synthase (ammonia) (EC 6.3.4.16). Genes: carB (THERMOS_1887, A0A8H9CGB7)
  hydrogencarbonate + L-glutamine + 2 ATP + H2O = carbamoyl phosphate + L-glutamate + 2 ADP + phosphate + 2 H(+) [RHEA:18633]
  hydrogencarbonate + NH4(+) + 2 ATP = carbamoyl phosphate + 2 ADP + phosphate + 2 H(+) [RHEA:18029]
Step 2 of 3: aspartate carbamoyltransferase (EC 2.1.3.2). Genes: pyrB (THERMOS_1155, A0A1J5UJV0)
  carbamoyl phosphate + L-aspartate = N-carbamoyl-L-aspartate + phosphate + H(+) [RHEA:20013]
Step 3 of 3: dihydroorotase (EC 3.5.2.3). Genes: pyrC (THERMOS_224, A0A8H9CGJ3)
  (S)-dihydroorotate + H2O = N-carbamoyl-L-aspartate + H(+) [RHEA:24296]

Sub-pathway: UMP from orotate
Step 1 of 2: orotate phosphoribosyltransferase (EC 2.4.2.10). Genes: pyrE (THERMOS_905, A0A8H8XBG1)
  orotidine 5'-phosphate + diphosphate = orotate + 5-phospho-alpha-D-ribose 1-diphosphate [RHEA:10380]
Step 2 of 2: orotidine-5'-phosphate decarboxylase (EC 4.1.1.23). Genes: THERMOS_2074 (A0A8H8XCZ3)
  orotidine 5'-phosphate + H(+) = UMP + CO2 [RHEA:11596]

Not placed at a step:
Member. Genes: pyrD (THERMOS_235, A0A8H9CFW1)
  (S)-dihydroorotate + A = orotate + AH2 [RHEA:18073]

Pathway: UMP biosynthesis via de novo pathway (pyrimidine metabolism) in Bathymodiolus thermophilus thioautotrophic gill symbiont.
